Photosynthesis > photophosphorylation > photosystem II > photosynthetic acclimation > non-photochemical quenching (NPQ) > qH-type antenna quenching
Selaginella moellendorffii, MapMan bin assignment (PLAZA 5.0)

Identifier: 1.1.1.5.3.2
Parent bin: Photosynthesis > photophosphorylation > photosystem II > photosynthetic acclimation > non-photochemical quenching (NPQ)
Child terms with annotated genes: Photosynthesis > photophosphorylation > photosystem II > photosynthetic acclimation > non-photochemical quenching (NPQ) > qH-type antenna quenching > NPQ-regulatory lipocalin (LCNP) (1); Photosynthesis > photophosphorylation > photosystem II > photosynthetic acclimation > non-photochemical quenching (NPQ) > qH-type antenna quenching > NPQ-regulatory protein (SOQ1) (1); Photosynthesis > photophosphorylation > photosystem II > photosynthetic acclimation > non-photochemical quenching (NPQ) > qH-type antenna quenching > NPQ-regulatory protein (ROQH1) (2)

Photosynthesis > photophosphorylation > photosystem II > photosynthetic acclimation > non-photochemical quenching (NPQ) > qH-type antenna quenching > NPQ-regulatory lipocalin (LCNP) (1):
SMO147G0254

Photosynthesis > photophosphorylation > photosystem II > photosynthetic acclimation > non-photochemical quenching (NPQ) > qH-type antenna quenching > NPQ-regulatory protein (SOQ1) (1):
SMO358G0750

Photosynthesis > photophosphorylation > photosystem II > photosynthetic acclimation > non-photochemical quenching (NPQ) > qH-type antenna quenching > NPQ-regulatory protein (ROQH1) (2):
SMO118G0186, SMO347G0004
